Urea cycle in Lasallia pustulata

Class: Nitrogen metabolism. Proteins placed by automatic annotation (unreviewed entries).

Sub-pathway: L-ornithine and urea from L-arginine
Step 1 of 1: arginase (EC 3.5.3.1). Genes: A0A1W5D0B3
  L-arginine + H2O = urea + L-ornithine [RHEA:20569]
